Glutamine biosynthesis in Hirschia baltica ATCC 49814

Genome GCF_000023785.1 (Alphaproteobacteria); 6 of 6 orthologous groups present.

- GdhA, Glutamate dehydrogenase (COG0334; EC 1.4.1.2;EC 1.4.1.4): HBAL_RS10715 (WP_015827963.1, 347 aa)
  L-glutamate + NAD(+) + H2O = 2-oxoglutarate + NH4(+) + NADH + H(+); L-glutamate + NADP(+) + H2O = 2-oxoglutarate + NH4(+) + NADPH + H(+)
- GlnA, Glutamine synthetase (COG0174; EC 6.3.1.2): HBAL_RS09055 (WP_015827642.1, 467 aa)
  L-glutamate + NH4(+) + ATP = L-glutamine + ADP + phosphate + H(+)
- GltB1, Glutamate synthase domain 1 (COG0067; EC 1.4.1.13): HBAL_RS01025 (WP_012778065.1, 1519 aa)
  2 L-glutamate + NADP(+) = L-glutamine + 2-oxoglutarate + NADPH + H(+)
- GltB2, Glutamate synthase domain 2 (COG0069; EC 1.4.1.13): HBAL_RS01025 (WP_012778065.1, 1519 aa), HBAL_RS01605 (WP_012778181.1, 526 aa)
  2 L-glutamate + NADP(+) = L-glutamine + 2-oxoglutarate + NADPH + H(+)
- GltB3, Glutamate synthase domain 3 (COG0070; EC 1.4.1.13): HBAL_RS01025 (WP_012778065.1, 1519 aa)
  2 L-glutamate + NADP(+) = L-glutamine + 2-oxoglutarate + NADPH + H(+)
- GltD, NADPH-dependent glutamate synthase small chain (COG0493; EC 1.4.1.13): HBAL_RS01030 (WP_012778066.1, 482 aa), HBAL_RS14260 (WP_015828655.1, 674 aa)
  2 L-glutamate + NADP(+) = L-glutamine + 2-oxoglutarate + NADPH + H(+)
